2754695.3 (emmamglass/ProbioticsAndWomensHealth): Sphingolipid metabolism
Organism: Microvirga mediterraneensis
4 reactions and 11 genes.
The model file names no subsystems; reactions are grouped by the subsystem or pathway that their identifiers have in BiGG, VMH, KEGG or MetaCyc, so a group may be only a fragment of its pathway.
The model names genes by KEGG entries, such as tsc:TSC_c19250. These are probably homologs, not this organism's own genes.

1. R06099 (rxn15402_c), EC 3.2.1.23
   LacCer + H2O ⇌ alpha-D-Galactose + Glucocerebroside  (cytosol)
   Genes: tsc:TSC_c19250 or kpnk:BN49_2708

2. Sulfatide sulfohydrolase (rxn06798_c), EC 3.1.6.1, 3.1.6.8
   Sulfatide + H2O ⇌ Cerebroside + Sulfate + H+  (cytosol)
   Genes: rbi:RB2501_10767 or svt:SVTN_32040 or vir:X953_15095 or gps:C427_1118 or zga:ZOBELLIA_3513 or gba:J421_2225

3. Acylneuraminyl hydrolase (rxn15443_c), EC 3.2.1.18
   5-acetamido-3,5-dideoxy-D-glycero-beta-D-galacto-non-2-ulopyranosonate + Cerebroside ⇌ GM4 + H2O  (cytosol)
   Genes: roo:G5S37_06950

4. N-Acylsphingosine amidohydrolase (rxn15216_c), EC 3.5.1.23
   Ceramide + H2O ⇌ Sphingoid + Fatty acid  (cytosol)
   Genes: nfr:ERS450000_03561 or yti:FNA67_07625